Pyrimidine degradation in Alloyangia pacifica YSBP01

Genome GCF_003111685.1 (Alphaproteobacteria); 7 of 7 orthologous groups present.

- SsuD, Pyrimidine monooxygenase RutA (COG2141; EC 1.14.99.46): CEW88_RS00160 (WP_108964149.1, 1568 aa), CEW88_RS06875 (WP_108965348.1, 339 aa), CEW88_RS07920 (WP_108965718.1, 342 aa), CEW88_RS13635 (WP_108968034.1, 450 aa), CEW88_RS14450 (WP_108968294.1, 361 aa), CEW88_RS16010 (WP_108968805.1, 384 aa), CEW88_RS20435 (WP_108970207.1, 339 aa)
  (1) uracil + FMNH2 + NADH + O2 = (Z)-3-ureidoacrylate + FMN + NAD(+) + H2O + H(+). (2) thymine + FMNH2 + NADH + O2 = (Z)-2-methylureidoacrylate + FMN + NAD(+) + H2O + H(+)
- PncA, Ureidoacrylate amidohydrolase (COG1335; EC 3.5.1.110): CEW88_RS01140 (WP_108964311.1, 200 aa), CEW88_RS14455 (WP_159099617.1, 231 aa)
  (1) (Z)-3-ureidoacrylate + H2O + H(+) = (Z)-3-aminoacrylate + NH4(+) + CO2. (2) (Z)-2-methylureidoacrylate + H2O + H(+) = (Z)-2-methylaminoacrylate + NH4(+) + CO2
- RidA, Enamine deaminase RidA (COG0251; EC 3.5.99.10): CEW88_RS02090 (WP_108964474.1, 153 aa), CEW88_RS09700 (WP_108966310.1, 153 aa), CEW88_RS10080 (WP_108966440.1, 120 aa), CEW88_RS14460 (WP_108968297.1, 128 aa), CEW88_RS18070 (WP_108969465.1, 132 aa), CEW88_RS20450 (WP_108970210.1, 127 aa), CEW88_RS22245 (WP_108970570.1, 137 aa), CEW88_RS23125 (WP_108970743.1, 495 aa), CEW88_RS23915 (WP_108970903.1, 114 aa)
  (1) 2-iminobutanoate + H2O = 2-oxobutanoate + NH4(+). (2) 2-iminopropanoate + H2O = pyruvate + NH4(+)
- NfnB, Malonic semialdehyde reductase (COG0778; EC 1.1.1.298): CEW88_RS03055 (WP_108964628.1, 201 aa), CEW88_RS12805 (WP_108967340.1, 192 aa), CEW88_RS24005 (WP_108970920.1, 226 aa)
  3-hydroxypropanoate + NADP(+) = 3-oxopropanoate + NADPH + H(+)
- YdfG, 3-hydroxy acid dehydrogenase (COG4221; 1.1.1.298;EC 1.1.1.381): CEW88_RS01680 (WP_108967481.1, 249 aa), CEW88_RS03335 (WP_108964673.1, 214 aa), CEW88_RS03700 (WP_108964740.1, 244 aa), CEW88_RS10420 (WP_108966563.1, 224 aa), CEW88_RS17785 (WP_108969378.1, 215 aa), CEW88_RS24540 (WP_159099643.1, 52 aa)
  3-hydroxypropanoate + NADP(+) = 3-oxopropanoate + NADPH + H(+); L-allo-threonine + NADP(+) = aminoacetone + CO2 + NADPH
- RutF, NADH-flavin reductase (COG1853; EC 1.5.1.42): CEW88_RS03050 (WP_108964627.1, 163 aa), CEW88_RS03310 (WP_108964669.1, 200 aa), CEW88_RS16020 (WP_217626469.1, 166 aa), CEW88_RS22220 (WP_108970566.1, 163 aa), CEW88_RS22645 (WP_108970782.1, 196 aa)
  FMNH2 + NAD(+) = FMN + NADH + 2 H(+)
- UraA, Xanthine/uracil permease (COG2233): CEW88_RS14525 (WP_108968322.1, 455 aa), CEW88_RS20075 (WP_108970143.1, 487 aa), CEW88_RS20440 (WP_108970208.1, 425 aa)
